Pathway: Aminoacyl-tRNA biosynthesis - Halobacillus shinanisalinarum
KEGG pathway hshi00970
Organism: Halobacillus shinanisalinarum (Prokaryotes > Bacteria > Bacilli > Halobacillus)
Genes are placed on KEGG's reference pathway by orthology. The organism may not use every step.
Class: Genetic Information Processing > Translation

[Reactions]
L-Tyrosine => L-Tyrosyl-tRNA(Tyr). ATP + L-Tyrosine + tRNA(Tyr) <=> AMP + Diphosphate + L-Tyrosyl-tRNA(Tyr) (R02918, EC 6.1.1.1). Catalysed by tyrosyl-tRNA synthetase: tyrS (MUO14_04050).
L-Alanine => L-Alanyl-tRNA. ATP + L-Alanine + tRNA(Ala) <=> AMP + Diphosphate + L-Alanyl-tRNA (R03038, EC 6.1.1.7). Catalysed by alanyl-tRNA synthetase: MUO14_15810.
L-Arginine => L-Arginyl-tRNA(Arg). ATP + L-Arginine + tRNA(Arg) <=> AMP + Diphosphate + L-Arginyl-tRNA(Arg) (R03646, EC 6.1.1.19). Catalysed by arginyl-tRNA synthetase: argS (MUO14_08720), argS (MUO14_18810).
L-Asparagine => L-Asparaginyl-tRNA(Asn). ATP + L-Asparagine + tRNA(Asn) <=> AMP + Diphosphate + L-Asparaginyl-tRNA(Asn) (R03648, EC 6.1.1.22). Catalysed by asparaginyl-tRNA synthetase: asnS (MUO14_00645).
L-Asparaginyl-tRNA(Asn) => L-Aspartyl-tRNA(Asn). L-Asparaginyl-tRNA(Asn) + L-Glutamate + Orthophosphate + ADP <=> L-Aspartyl-tRNA(Asn) + L-Glutamine + ATP + H2O (R04212, EC 6.3.5.6). Catalysed by aspartyl-tRNA(Asn)/glutamyl-tRNA(Gln) amidotransferase subunit A: gatA (MUO14_16175); aspartyl-tRNA(Asn)/glutamyl-tRNA(Gln) amidotransferase subunit B: gatB (MUO14_16180); aspartyl-tRNA(Asn)/glutamyl-tRNA(Gln) amidotransferase subunit C: gatC (MUO14_16170).
L-Cysteine => L-Cysteinyl-tRNA(Cys). ATP + L-Cysteine + tRNA(Cys) <=> AMP + Diphosphate + L-Cysteinyl-tRNA(Cys) (R03650, EC 6.1.1.16). Catalysed by cysteinyl-tRNA synthetase: cysS (MUO14_12415).
L-Glutamate => L-Glutamyl-tRNA(Gln). ATP + L-Glutamate + tRNA(Gln) <=> AMP + Diphosphate + L-Glutamyl-tRNA(Gln) (R03651, EC 6.1.1.24). Catalysed by nondiscriminating glutamyl-tRNA synthetase: gltX (MUO14_12405).
Glutaminyl-tRNA => L-Glutamyl-tRNA(Gln). Glutaminyl-tRNA + L-Glutamate + Orthophosphate + ADP <=> L-Glutamyl-tRNA(Gln) + L-Glutamine + ATP + H2O (R03905, EC 6.3.5.7). Catalysed by aspartyl-tRNA(Asn)/glutamyl-tRNA(Gln) amidotransferase subunit A: gatA; aspartyl-tRNA(Asn)/glutamyl-tRNA(Gln) amidotransferase subunit B: gatB; aspartyl-tRNA(Asn)/glutamyl-tRNA(Gln) amidotransferase subunit C: gatC.
Glycine => Glycyl-tRNA(Gly). ATP + Glycine + tRNA(Gly) <=> AMP + Diphosphate + Glycyl-tRNA(Gly) (R03654, EC 6.1.1.14). Catalysed by glycyl-tRNA synthetase alpha chain: glyQ (MUO14_01890); glycyl-tRNA synthetase beta chain: glyS (MUO14_01885).
L-Histidine => L-Histidyl-tRNA(His). ATP + L-Histidine + tRNA(His) <=> AMP + Diphosphate + L-Histidyl-tRNA(His) (R03655, EC 6.1.1.21). Catalysed by histidyl-tRNA synthetase: hisS (MUO14_02255).
L-Isoleucine => L-Isoleucyl-tRNA(Ile). ATP + L-Isoleucine + tRNA(Ile) <=> AMP + Diphosphate + L-Isoleucyl-tRNA(Ile) (R03656, EC 6.1.1.5). Catalysed by isoleucyl-tRNA synthetase: ileS (MUO14_22345).
L-Leucine => L-Leucyl-tRNA. ATP + L-Leucine + tRNA(Leu) <=> AMP + Diphosphate + L-Leucyl-tRNA (R03657, EC 6.1.1.4). Catalysed by leucyl-tRNA synthetase: leuS (MUO14_04300).
L-Lysine => L-Lysyl-tRNA. ATP + L-Lysine + tRNA(Lys) <=> AMP + Diphosphate + L-Lysyl-tRNA (R03658, EC 6.1.1.6). Catalysed by lysyl-tRNA synthetase, class II: lysS (MUO14_12280).
L-Methionine => L-Methionyl-tRNA. ATP + L-Methionine + tRNA(Met) <=> AMP + Diphosphate + L-Methionyl-tRNA (R03659, EC 6.1.1.10). Catalysed by methionyl-tRNA synthetase: metG (MUO14_12070).
L-Phenylalanine => L-Phenylalanyl-tRNA(Phe). ATP + L-Phenylalanine + tRNA(Phe) <=> AMP + Diphosphate + L-Phenylalanyl-tRNA(Phe) (R03660, EC 6.1.1.20). Catalysed by phenylalanyl-tRNA synthetase alpha chain: pheS (MUO14_03720); phenylalanyl-tRNA synthetase beta chain: pheT (MUO14_03715).
L-Proline => L-Prolyl-tRNA(Pro). ATP + L-Proline + tRNA(Pro) <=> AMP + Diphosphate + L-Prolyl-tRNA(Pro) (R03661, EC 6.1.1.15). Catalysed by prolyl-tRNA synthetase: MUO14_23210.
L-Serine => L-Seryl-tRNA(Ser). ATP + L-Serine + tRNA(Ser) <=> AMP + Diphosphate + L-Seryl-tRNA(Ser) (R03662, EC 6.1.1.11). Catalysed by seryl-tRNA synthetase: serS (MUO14_11795).
L-Threonine => L-Threonyl-tRNA(Thr). ATP + L-Threonine + tRNA(Thr) <=> AMP + Diphosphate + L-Threonyl-tRNA(Thr) (R03663, EC 6.1.1.3). Catalysed by threonyl-tRNA synthetase: thrS (MUO14_03775), thrS (MUO14_16880).
L-Tryptophan => L-Tryptophanyl-tRNA(Trp). ATP + L-Tryptophan + tRNA(Trp) <=> AMP + Diphosphate + L-Tryptophanyl-tRNA(Trp) (R03664, EC 6.1.1.2). Catalysed by tryptophanyl-tRNA synthetase: trpS (MUO14_20835).
L-Valine => L-Valyl-tRNA(Val). ATP + L-Valine + tRNA(Val) <=> AMP + Diphosphate + L-Valyl-tRNA(Val) (R03665, EC 6.1.1.9). Catalysed by valyl-tRNA synthetase: MUO14_02520.
L-Aspartate => L-Aspartyl-tRNA(Asp). tRNA(Asp) + L-Aspartate + ATP <=> L-Aspartyl-tRNA(Asp) + Diphosphate + AMP (R05577, EC 6.1.1.12). Catalysed by aspartyl-tRNA synthetase: aspS (MUO14_02250).
L-Glutamate => L-Glutamyl-tRNA(Glu). tRNA(Glu) + L-Glutamate + ATP <=> L-Glutamyl-tRNA(Glu) + Diphosphate + AMP (R05578, EC 6.1.1.24). Catalysed by nondiscriminating glutamyl-tRNA synthetase: gltX.
L-Serine => L-Seryl-tRNA(Sec). ATP + L-Serine + tRNA(Sec) <=> AMP + Diphosphate + L-Seryl-tRNA(Sec) (R08218, EC 6.1.1.11). Catalysed by seryl-tRNA synthetase: serS.
L-Seryl-tRNA(Sec) => L-Selenocysteinyl-tRNA(Sec). L-Seryl-tRNA(Sec) + Selenophosphoric acid <=> L-Selenocysteinyl-tRNA(Sec) + Orthophosphate (R08219, EC 2.9.1.1). Catalysed by L-seryl-tRNA(Ser) seleniumtransferase: MUO14_07070, selA (MUO14_11230).

[Other genes on the map]
MUO14_14865: tRNA-Gln [K14223]
MUO14_13395: tRNA-Gln [K14223]
MUO14_19730: tRNA-Gln [K14223]
